L-tryptophan biosynthesis in Gemmobacter caeni

Class: Amino-acid biosynthesis. Proteins placed by automatic annotation (unreviewed entries).

Sub-pathway: L-tryptophan from chorismate
Step 1 of 5: anthranilate synthase (EC 4.1.3.27). Genes: trpE (C8N34_11624, A0A2T6ARV7)
  chorismate + L-glutamine = anthranilate + pyruvate + L-glutamate + H(+) [RHEA:21732]
Step 2 of 5: anthranilate phosphoribosyltransferase (EC 2.4.2.18). Genes: trpD (C8N34_103378, A0A2T6B773)
  N-(5-phospho-beta-D-ribosyl)anthranilate + diphosphate = 5-phospho-alpha-D-ribose 1-diphosphate + anthranilate [RHEA:11768]
Step 3 of 5: phosphoribosylanthranilate isomerase (EC 5.3.1.24). Genes: trpF (C8N34_106191, A0A2T6B1Q3)
  N-(5-phospho-beta-D-ribosyl)anthranilate = 1-(2-carboxyphenylamino)-1-deoxy-D-ribulose 5-phosphate [RHEA:21540]
Step 4 of 5: indole-3-glycerol-phosphate synthase (EC 4.1.1.48). Genes: trpC (C8N34_103376, A0A2T6B712)
  1-(2-carboxyphenylamino)-1-deoxy-D-ribulose 5-phosphate + H(+) = (1S,2R)-1-C-(indol-3-yl)glycerol 3-phosphate + CO2 + H2O [RHEA:23476]
Step 5 of 5: tryptophan synthase (EC 4.2.1.20). Genes: trpA (C8N34_106173, A0A2T6B1P9), trpB (C8N34_106189, A0A2T6B1Q4)
  (1S,2R)-1-C-(indol-3-yl)glycerol 3-phosphate + L-serine = D-glyceraldehyde 3-phosphate + L-tryptophan + H2O [RHEA:10532]
